Photosynthesis > photophosphorylation > photosystem I > LHC-I complex > component LHCa1
Utricularia gibba, MapMan bin assignment (PLAZA 5.0)

Identifier: 1.1.4.1.1
Parent bin: Photosynthesis > photophosphorylation > photosystem I > LHC-I complex

Genes assigned to this bin (1):
- unitig_46.g18592
